Pathway: Phenylpropanoid biosynthesis - Hyperoodon ampullatus (northern bottlenose whale)
KEGG pathway hamp00940
Organism: Hyperoodon ampullatus (northern bottlenose whale)
Projected from a reference pathway through KEGG orthologs, so not all of it need apply to this organism.
Only part of this genome's gene assignments is listed here.
Class: Metabolism > Biosynthesis of other secondary metabolites

Phenylpropanoids are a group of plant secondary metabolites derived from phenylalanine and having a wide variety of functions both as structural and signaling molecules. Phenylalanine is first converted to cinnamic acid by deamination. It is followed by hydroxylation and frequent methylation to generate coumaric acid and other acids with a phenylpropane (C6-C3) unit. Reduction of the CoA-activated carboxyl groups of these acids results in the corresponding aldehydes and alcohols. The alcohols are called monolignols, the starting compounds for biosynthesis of lignin.

## Reactions
Coniferyl alcohol <=> Guaiacyl lignin (R02596, EC 1.11.1.7). Catalysed by peroxiredoxin 6: LOC307048350 (307048350), PRDX6 (307049219).
Sinapyl alcohol <=> Syringyl lignin (R03919, EC 1.11.1.7). Catalysed by peroxiredoxin 6: LOC307048350, PRDX6.
5-Hydroxyconiferyl alcohol <=> 5-Hydroxy-guaiacyl lignin (R07443, EC 1.11.1.7). Catalysed by peroxiredoxin 6: LOC307048350, PRDX6.
4-Coumaryl alcohol <=> p-Hydroxyphenyl lignin (R04007, EC 1.11.1.7). Catalysed by peroxiredoxin 6: LOC307048350, PRDX6.
